Organism: Anthoceros agrestis
Source: MapMan bin assignment (PLAZA 5.0)

Genes assigned to this bin (1):
- AagrBONN_evm.TU.Sc2ySwM_362.752

MapMan bin: Cell cycle organisation > mitosis and meiosis > meiotic recombination > DNA strand exchange > RPA presynaptic filament assembly factor complex > component RPA2
Identifier: 13.3.5.4.4.2
Parent bin: Cell cycle organisation > mitosis and meiosis > meiotic recombination > DNA strand exchange > RPA presynaptic filament assembly factor complex
